GMP biosynthesis in Colwellia psychrerythraea

Class: Purine metabolism. Proteins placed by automatic annotation (unreviewed entries).

Sub-pathway: GMP from XMP (L-Gln route)
Step 1 of 1: GMP synthase (glutamine-hydrolyzing) (EC 6.3.5.2). Genes: guaA (ND2E_1259, A0A099L035)
  XMP + L-glutamine + ATP + H2O = GMP + L-glutamate + AMP + diphosphate + 2 H(+) [RHEA:11680]
